Phosphatidylethanolamine biosynthesis in Phaeodactylum tricornutum CCAP 1055/1

Class: Phospholipid metabolism. Proteins placed by automatic annotation (unreviewed entries).

Other members. Genes: PHATRDRAFT_44584 (B7FUK6), PHATRDRAFT_40163 (B7GAN1)
